Organism: Pontibacter flavimaris. Proteins placed by automatic annotation (unreviewed entries).

Sub-pathway: L-tryptophan from chorismate
Step 2 of 5: anthranilate phosphoribosyltransferase (EC 2.4.2.18). Genes: trpD (A3841_10140, A0A1Q5PGV9)
  N-(5-phospho-beta-D-ribosyl)anthranilate + diphosphate = 5-phospho-alpha-D-ribose 1-diphosphate + anthranilate [RHEA:11768]
Step 3 of 5: phosphoribosylanthranilate isomerase (EC 5.3.1.24). Genes: A3841_10055 (A0A1Q5PGM8), trpF (A3841_10150, A0A1Q5PHT0)
  N-(5-phospho-beta-D-ribosyl)anthranilate = 1-(2-carboxyphenylamino)-1-deoxy-D-ribulose 5-phosphate [RHEA:21540]
Step 4 of 5: indole-3-glycerol-phosphate synthase (EC 4.1.1.48). Genes: A3841_10145 (A0A1Q5PGZ9)
  1-(2-carboxyphenylamino)-1-deoxy-D-ribulose 5-phosphate + H(+) = (1S,2R)-1-C-(indol-3-yl)glycerol 3-phosphate + CO2 + H2O [RHEA:23476]
Step 5 of 5: tryptophan synthase (EC 4.2.1.20). Genes: trpA (A3841_10160, A0A1Q5PGQ9), trpB (A3841_10155, A0A1Q5PGS9)
  (1S,2R)-1-C-(indol-3-yl)glycerol 3-phosphate + L-serine = D-glyceraldehyde 3-phosphate + L-tryptophan + H2O [RHEA:10532]

Pathway: L-tryptophan biosynthesis (amino-acid biosynthesis) in Pontibacter flavimaris.
